One subsystem of EMBL GEMs Corynebacterium ulceribovis DSM 45146, a genome-scale metabolic model of Corynebacterium ulceribovis DSM 45146: 5 reactions.
The model file names no subsystems; reactions are grouped by the subsystem or pathway that their identifiers have in BiGG, VMH, KEGG or MetaCyc, so a group may be only a fragment of its pathway.

1. 3OXOADPt LPAREN ex RPAREN
   3-Oxoadipate [extracellular space] ⇌ 3-Oxoadipate [periplasm]

2. Arsenate transporter (extracellular to periplasm)
   Arsenate [extracellular space] ⇌ Arsenate [periplasm]

3. Fe-enterobactin transport via ton system (extracellular)
   Fe-enterobactin [extracellular space] + H+ [periplasm] → H+ [cytosol] + Fe-enterobactin [periplasm]

4. Protoheme transport irreversible out via diffusion (periplasm to extracellular)
   Protoheme [periplasm] → Protoheme [extracellular space]

5. Salmochelin S4 Fe III transport via ton system extracellular
   H+ [periplasm] + Salmochelin-S4-Fe-III [extracellular space] → H+ [cytosol] + Salmochelin-S4-Fe-III [periplasm]

Subsystem: Transport, Outer Membrane